One subsystem of AGORA2 Mesorhizobium loti NZP2037, a genome-scale metabolic model of Mesorhizobium loti NZP2037, version 2.01: 125 reactions and 53 genes (part 2 of 2).
Reactions are grouped by the subsystem they have in other AGORA2 strains.

61. 12-methyl-trans-tridec-2-enoyl-ACPNAD+ oxidoreductase (A-specific), EC 1.3.1.9
   12-methyl-trans-tridec-2-enoyl-ACP + H+ + NADH -> 12-methyl-tridecanoyl-ACP + NAD+  (cytoplasm)
   Genes: A9174_RS28565 or A9174_RS00060

62. 12-methyl-tridecanoyl-ACPmalonyl-[acyl-carrier-protein] C-acyltransferase (decarboxylating), EC 2.3.1.41
   12-methyl-tridecanoyl-ACP + H+ + Malonyl-[acyl-carrier protein] -> 14-methyl-3-oxo-pentadecanoyl-ACP + acyl carrier protein + CO2  (cytoplasm)
   Genes: (A9174_RS02660 or A9174_RS32815 or A9174_RS27005 or A9174_RS20415) and A9174_RS25315

63. 14-methyl-3-oxo-pentadecanoyl-ACPNADP+ oxidoreductase, EC 1.1.1.100
   14-methyl-3-oxo-pentadecanoyl-ACP + H+ + NADPH <-> 14-methyl-3-hydroxy-pentadecanoyl-ACP + NADP+  (cytoplasm)
   Genes: A9174_RS30275 or A9174_RS15465 or A9174_RS09410 or A9174_RS15370 or A9174_RS11135 or A9174_RS02520 or A9174_RS33785 or A9174_RS30255 or A9174_RS06085 or A9174_RS09795 or A9174_RS32810 or A9174_RS36390 or A9174_RS27015 or A9174_RS09620 or A9174_RS21745 or A9174_RS02560 or A9174_RS02590 or A9174_RS30490 or A9174_RS24845 or A9174_RS14100 or A9174_RS13490 or A9174_RS01280 or A9174_RS13485 or A9174_RS15950 or A9174_RS17355

64. enoyl-[acyl-carrier-protein] reductase (NADH) (n-C14:0), EC 1.3.1.9
   H+ + NADH + trans-Tetradec-2-enoyl-[acyl-carrier protein] -> Myristoyl-ACP (n-C14:0ACP) + NAD+  (cytoplasm)
   Genes: A9174_RS00060 or A9174_RS28565

65. 3-oxoacyl-[acyl-carrier-protein] synthase (n-C16:0), EC 2.3.1.41
   H+ + Malonyl-[acyl-carrier protein] + Myristoyl-ACP (n-C14:0ACP) -> 3-Oxohexadecanoyl-[acyl-carrier protein] + acyl carrier protein + CO2  (cytoplasm)
   Genes: (A9174_RS25315 and (A9174_RS27005 or A9174_RS20415 or A9174_RS32815 or A9174_RS02660)) or A9174_RS00055

66. 3-oxoacyl-[acyl-carrier-protein] reductase (n-C16:0), EC 1.1.1.100
   3-Oxohexadecanoyl-[acyl-carrier protein] + H+ + NADPH <-> R-3-hydroxypalmitoyl-[acyl-carrier protein] + NADP+  (cytoplasm)
   Genes: A9174_RS09410 or A9174_RS15465 or A9174_RS30275 or A9174_RS11135 or A9174_RS02520 or A9174_RS15370 or A9174_RS30255 or A9174_RS33785 or A9174_RS27015 or A9174_RS36390 or A9174_RS09620 or A9174_RS32810 or A9174_RS06085 or A9174_RS09795 or A9174_RS02560 or A9174_RS21745 or A9174_RS30490 or A9174_RS02590 or A9174_RS13490 or A9174_RS24845 or A9174_RS01280 or A9174_RS14100 or A9174_RS17355 or A9174_RS15950 or A9174_RS13485

67. 14-methyl-trans-pentadec-2-enoyl-ACPNAD+ oxidoreductase (A-specific), EC 1.3.1.9
   14-methyl-trans-pentadec-2-enoyl-ACP + H+ + NADH -> 14-methyl-pentadecanoyl-ACP + NAD+  (cytoplasm)
   Genes: A9174_RS00060 or A9174_RS28565

68. enoyl-[acyl-carrier-protein] reductase (NADH) (n-C16:0), EC 1.3.1.9
   H+ + NADH + trans-Hexadec-2-enoyl-[acyl-carrier protein] -> NAD+ + Palmitoyl-ACP (n-C16:0ACP)  (cytoplasm)
   Genes: A9174_RS28565 or A9174_RS00060

69. 3-oxoacyl-[acyl-carrier-protein] synthase (n-C18:0), EC 2.3.1.41
   H+ + Malonyl-[acyl-carrier protein] + Palmitoyl-ACP (n-C16:0ACP) -> 3-Oxooctadecanoyl-[acyl-carrier protein] + acyl carrier protein + CO2  (cytoplasm)
   Genes: (A9174_RS20415 or A9174_RS27005 or A9174_RS02660 or A9174_RS32815) and A9174_RS25315

70. 3-oxoacyl-[acyl-carrier-protein] reductase (n-C18:0), EC 1.1.1.100
   3-Oxooctadecanoyl-[acyl-carrier protein] + H+ + NADPH <-> (R)-3-Hydroxyoctadecanoyl-[acyl-carrier protein] + NADP+  (cytoplasm)
   Genes: A9174_RS17355 or A9174_RS13485 or A9174_RS15950 or A9174_RS24845 or A9174_RS01280 or A9174_RS13490 or A9174_RS14100 or A9174_RS30490 or A9174_RS02590 or A9174_RS02560 or A9174_RS21745 or A9174_RS27015 or A9174_RS09620 or A9174_RS36390 or A9174_RS32810 or A9174_RS09795 or A9174_RS06085 or A9174_RS30255 or A9174_RS33785 or A9174_RS11135 or A9174_RS02520 or A9174_RS15370 or A9174_RS15465 or A9174_RS09410 or A9174_RS30275

71. enoyl-[acyl-carrier-protein] reductase (NADH) (n-C18:0), EC 1.3.1.9
   H+ + NADH + trans-octadec-2-enoyl-[acyl-carrier protein] -> NAD+ + Octadecanoyl-ACP (n-C18:0ACP)  (cytoplasm)
   Genes: A9174_RS28565 or A9174_RS00060

72. enoyl-[acyl-carrier-protein] reductase (NADH) (n-C4:0), EC 1.3.1.9
   But-2-enoyl-[acyl-carrier protein] + H+ + NADH -> Butyryl-ACP (n-C4:0ACP) + NAD+  (cytoplasm)
   Genes: A9174_RS00060 or A9174_RS28565

73. 3-oxoacyl-[acyl-carrier-protein] synthase (n-C6:0), EC 2.3.1.41
   Butyryl-ACP (n-C4:0ACP) + H+ + Malonyl-[acyl-carrier protein] -> 3-Oxohexanoyl-[acyl-carrier protein] + acyl carrier protein + CO2  (cytoplasm)
   Genes: ((A9174_RS20415 or A9174_RS27005 or A9174_RS32815 or A9174_RS02660) and A9174_RS25315) or A9174_RS00055

74. 3-oxoacyl-[acyl-carrier-protein] reductase (n-C6:0), EC 1.1.1.100
   3-Oxohexanoyl-[acyl-carrier protein] + H+ + NADPH <-> (R)-3-Hydroxyhexanoyl-[acyl-carrier protein] + NADP+  (cytoplasm)
   Genes: A9174_RS15465 or A9174_RS09410 or A9174_RS30275 or A9174_RS11135 or A9174_RS02520 or A9174_RS15370 or A9174_RS30255 or A9174_RS33785 or A9174_RS27015 or A9174_RS36390 or A9174_RS09620 or A9174_RS32810 or A9174_RS06085 or A9174_RS09795 or A9174_RS02560 or A9174_RS21745 or A9174_RS30490 or A9174_RS02590 or A9174_RS13490 or A9174_RS24845 or A9174_RS14100 or A9174_RS01280 or A9174_RS17355 or A9174_RS15950 or A9174_RS13485

75. 4-methyl-trans-pent-2-enoyl-ACPNAD+ oxidoreductase (A-specific), EC 1.3.1.9
   4-methyl-trans-pent-2-enoyl-ACP + H+ + NADH -> 4-methyl-pentanoyl-ACP + NAD+  (cytoplasm)
   Genes: A9174_RS28565 or A9174_RS00060

76. 4-methyl-pentanoyl-ACPmalonyl-[acyl-carrier-protein] C-acyltransferase (decarboxylating), EC 2.3.1.41
   4-methyl-pentanoyl-ACP + H+ + Malonyl-[acyl-carrier protein] -> 6-methyl-3-oxo-heptanoyl-ACP + acyl carrier protein + CO2  (cytoplasm)
   Genes: A9174_RS25315 and (A9174_RS20415 or A9174_RS27005 or A9174_RS02660 or A9174_RS32815)

77. 6-methyl-3-oxo-heptanoyl-ACPNADP+ oxidoreductase, EC 1.1.1.100
   6-methyl-3-oxo-heptanoyl-ACP + H+ + NADPH <-> 6-methyl-3-hydroxy-heptanoyl-ACP + NADP+  (cytoplasm)
   Genes: A9174_RS02520 or A9174_RS11135 or A9174_RS15370 or A9174_RS15465 or A9174_RS09410 or A9174_RS30275 or A9174_RS36390 or A9174_RS27015 or A9174_RS09620 or A9174_RS32810 or A9174_RS06085 or A9174_RS09795 or A9174_RS33785 or A9174_RS30255 or A9174_RS30490 or A9174_RS02590 or A9174_RS02560 or A9174_RS21745 or A9174_RS17355 or A9174_RS15950 or A9174_RS13485 or A9174_RS01280 or A9174_RS24845 or A9174_RS13490 or A9174_RS14100

78. enoyl-[acyl-carrier-protein] reductase (NADH) (n-C6:0), EC 1.3.1.9
   H+ + NADH + trans-Hex-2-enoyl-[acyl-carrier protein] -> Hexanoyl-ACP (n-C6:0ACP) + NAD+  (cytoplasm)
   Genes: A9174_RS28565 or A9174_RS00060

79. 3-oxoacyl-[acyl-carrier-protein] synthase (n-C8:0), EC 2.3.1.41
   H+ + Hexanoyl-ACP (n-C6:0ACP) + Malonyl-[acyl-carrier protein] -> 3-Oxooctanoyl-[acyl-carrier protein] + acyl carrier protein + CO2  (cytoplasm)
   Genes: (A9174_RS25315 and (A9174_RS27005 or A9174_RS20415 or A9174_RS02660 or A9174_RS32815)) or A9174_RS00055

80. 3-oxoacyl-[acyl-carrier-protein] reductase (n-C8:0), EC 1.1.1.100
   3-Oxooctanoyl-[acyl-carrier protein] + H+ + NADPH <-> (R)-3-Hydroxyoctanoyl-[acyl-carrier protein] + NADP+  (cytoplasm)
   Genes: A9174_RS17355 or A9174_RS15950 or A9174_RS13485 or A9174_RS13490 or A9174_RS24845 or A9174_RS01280 or A9174_RS14100 or A9174_RS30490 or A9174_RS02590 or A9174_RS21745 or A9174_RS02560 or A9174_RS27015 or A9174_RS36390 or A9174_RS09620 or A9174_RS09795 or A9174_RS06085 or A9174_RS32810 or A9174_RS30255 or A9174_RS33785 or A9174_RS15370 or A9174_RS11135 or A9174_RS02520 or A9174_RS15465 or A9174_RS09410 or A9174_RS30275

81. 6-methyl-trans-hept-2-enoyl-ACPNAD+ oxidoreductase (A-specific), EC 1.3.1.9
   6-methyl-trans-hept-2-enoyl-ACP + H+ + NADH -> 6-methyl-heptanoyl-ACP + NAD+  (cytoplasm)
   Genes: A9174_RS00060 or A9174_RS28565

82. 6-methyl-heptanoyl-ACPmalonyl-[acyl-carrier-protein] C-acyltransferase (decarboxylating), EC 2.3.1.41
   6-methyl-heptanoyl-ACP + H+ + Malonyl-[acyl-carrier protein] -> 8-methyl-3-oxo-nonanoyl-ACP + acyl carrier protein + CO2  (cytoplasm)
   Genes: A9174_RS25315 and (A9174_RS32815 or A9174_RS02660 or A9174_RS27005 or A9174_RS20415)

83. 8-methyl-3-oxo-nonanoyl-ACPNADP+ oxidoreductase, EC 1.1.1.100
   8-methyl-3-oxo-nonanoyl-ACP + H+ + NADPH <-> 8-methyl-3-hydroxy-nonanoyl-ACP + NADP+  (cytoplasm)
   Genes: A9174_RS24845 or A9174_RS13490 or A9174_RS14100 or A9174_RS01280 or A9174_RS15950 or A9174_RS13485 or A9174_RS17355 or A9174_RS21745 or A9174_RS02560 or A9174_RS02590 or A9174_RS30490 or A9174_RS33785 or A9174_RS30255 or A9174_RS06085 or A9174_RS09795 or A9174_RS32810 or A9174_RS36390 or A9174_RS27015 or A9174_RS09620 or A9174_RS30275 or A9174_RS09410 or A9174_RS15465 or A9174_RS15370 or A9174_RS02520 or A9174_RS11135

84. enoyl-[acyl-carrier-protein] reductase (NADH) (n-C8:0), EC 1.3.1.9
   H+ + NADH + trans-Oct-2-enoyl-[acyl-carrier protein] -> NAD+ + Octanoyl-ACP (n-C8:0ACP)  (cytoplasm)
   Genes: A9174_RS28565 or A9174_RS00060

85. 3-oxoacyl-[acyl-carrier-protein] synthase (n-C10:0), EC 2.3.1.41
   H+ + Malonyl-[acyl-carrier protein] + Octanoyl-ACP (n-C8:0ACP) -> 3-Oxodecanoyl-[acyl-carrier protein] + acyl carrier protein + CO2  (cytoplasm)
   Genes: (A9174_RS25315 and (A9174_RS27005 or A9174_RS20415 or A9174_RS02660 or A9174_RS32815)) or A9174_RS00055

86. 3-oxoacyl-[acyl-carrier-protein] reductase (n-C10:0), EC 1.1.1.100
   3-Oxodecanoyl-[acyl-carrier protein] + H+ + NADPH <-> (R)-3-Hydroxydecanoyl-[acyl-carrier protein] + NADP+  (cytoplasm)
   Genes: A9174_RS21745 or A9174_RS02560 or A9174_RS02590 or A9174_RS30490 or A9174_RS13490 or A9174_RS24845 or A9174_RS14100 or A9174_RS01280 or A9174_RS13485 or A9174_RS15950 or A9174_RS17355 or A9174_RS30275 or A9174_RS15465 or A9174_RS09410 or A9174_RS15370 or A9174_RS11135 or A9174_RS02520 or A9174_RS33785 or A9174_RS30255 or A9174_RS09795 or A9174_RS06085 or A9174_RS32810 or A9174_RS27015 or A9174_RS36390 or A9174_RS09620

87. 8-methyl-trans-non-2-enoyl-ACPNAD+ oxidoreductase (A-specific), EC 1.3.1.9
   8-methyl-trans-non-2-enoyl-ACP + H+ + NADH -> 8-methyl-nonanoyl-ACP + NAD+  (cytoplasm)
   Genes: A9174_RS28565 or A9174_RS00060

88. 8-methyl-nonanoyl-ACPmalonyl-[acyl-carrier-protein] C-acyltransferase (decarboxylating), EC 2.3.1.41
   8-methyl-nonanoyl-ACP + H+ + Malonyl-[acyl-carrier protein] -> 10-methyl-3-oxo-undecanoyl-ACP + acyl carrier protein + CO2  (cytoplasm)
   Genes: (A9174_RS27005 or A9174_RS20415 or A9174_RS02660 or A9174_RS32815) and A9174_RS25315

89. 10-methyl-3-oxo-undecanoyl-ACPNADP+ oxidoreductase, EC 1.1.1.100
   10-methyl-3-oxo-undecanoyl-ACP + H+ + NADPH <-> 10-methyl-3-hydroxy-undecanoyl-ACP + NADP+  (cytoplasm)
   Genes: A9174_RS02590 or A9174_RS30490 or A9174_RS21745 or A9174_RS02560 or A9174_RS13485 or A9174_RS15950 or A9174_RS17355 or A9174_RS24845 or A9174_RS14100 or A9174_RS13490 or A9174_RS01280 or A9174_RS15370 or A9174_RS02520 or A9174_RS11135 or A9174_RS30275 or A9174_RS15465 or A9174_RS09410 or A9174_RS09795 or A9174_RS06085 or A9174_RS32810 or A9174_RS36390 or A9174_RS27015 or A9174_RS09620 or A9174_RS30255 or A9174_RS33785

90. 3-hydroxyacyl-CoA dehydratase (3-hydroxyisobutyryl-CoA), EC 4.2.1.17
   2-Methylprop-2-enoyl-CoA + H2O -> (S)-3-Hydroxyisobutyryl-CoA  (cytoplasm)
   Genes: A9174_RS33620 or A9174_RS05425 or A9174_RS17315 or A9174_RS28590 or A9174_RS25140 or A9174_RS00515

91. 3-hydroxyacyl-CoA ((R)-3-hydroxybutanoyl-CoA), EC 4.2.1.55
   (R)-3-hydroxybutanoyl-CoA(4-) <-> crotonoyl-CoA(4-) + H2O  (cytoplasm)
   Genes: A9174_RS26525 or A9174_RS09655 or A9174_RS30540

92. 3-hydroxyacyl-CoA dehydratase (3-hydroxybutanoyl-CoA), EC 4.2.1.17
   (S)-3-hydroxybutanoyl-CoA(4-) <-> crotonoyl-CoA(4-) + H2O  (cytoplasm)
   Genes: A9174_RS00515 or A9174_RS25140 or A9174_RS28590 or A9174_RS17315 or A9174_RS05425

93. 2-Methylprop-2-enoyl-CoA (2-Methylbut-2-enoyl-CoA), EC 4.2.1.17
   2-methylcrotonoyl-CoA(4-) + H2O <-> (2S,3S)-3-hydroxy-2-methylbutanoyl-CoA(4-)  (cytoplasm)
   Genes: A9174_RS05425 or A9174_RS17315 or A9174_RS28590 or A9174_RS00515 or A9174_RS25140 or A9174_RS33450

94. 3-hydroxyacyl-CoA dehydrogenase (2-Methylacetoacetyl-CoA), EC 1.1.1.35
   (2S,3S)-3-hydroxy-2-methylbutanoyl-CoA(4-) + NAD+ <-> 2-methylacetoacetyl-CoA(4-) + H+ + NADH  (cytoplasm)
   Genes: (A9174_RS05425 or A9174_RS02200 or A9174_RS18660 or A9174_RS33450) and A9174_RS33450

95. Fatty-Acid- Coenzyme A Ligase (Tetradecanoate), EC 6.2.1.3
   ATP + CoA + tetradecanoate (n-C14:0) -> AMP + Diphosphate + Tetradecanoyl-CoA (n-C14:0CoA)  (cytoplasm)
   Genes: A9174_RS35140 or A9174_RS17310 or A9174_RS27150 or A9174_RS00585 or A9174_RS14425 or A9174_RS03475 or A9174_RS13830

96. C160 Fatty Acid Activation, EC 6.2.1.3
   ATP + CoA + Hexadecanoate (n-C16:0) -> AMP + Palmitoyl-CoA (n-C16:0CoA) + Diphosphate  (cytoplasm)
   Genes: A9174_RS00585 or A9174_RS35140 or A9174_RS17310 or A9174_RS27150 or A9174_RS13830 or A9174_RS14425 or A9174_RS03475

97. Fatty-Acid- Coenzyme A Ligase (Hexadecenoate)
   ATP + CoA + Hexadecenoate (n-C16:1) <-> AMP + Hexadecenoyl-CoA (n-C16:1CoA) + Diphosphate  (cytoplasm)
   Genes: A9174_RS14425 or A9174_RS03475 or A9174_RS13830 or A9174_RS17310 or A9174_RS35140 or A9174_RS27150 or A9174_RS00585

98. C180 Fatty Acid Activation, EC 6.2.1.3
   ATP + CoA + octadecanoate (n-C18:0) -> AMP + Diphosphate + Stearoyl-CoA (n-C18:0CoA)  (cytoplasm)
   Genes: A9174_RS14425 or A9174_RS03475 or A9174_RS13830 or A9174_RS35140 or A9174_RS17310 or A9174_RS27150 or A9174_RS00585

99. C181 Fatty Acid Activation, EC 6.2.1.3
   ATP + CoA + octadecenoate (n-C18:1) -> AMP + Octadecenoyl-CoA (n-C18:1CoA) + Diphosphate  (cytoplasm)
   Genes: A9174_RS27150 or A9174_RS17310 or A9174_RS35140 or A9174_RS00585 or A9174_RS03475 or A9174_RS14425 or A9174_RS13830

100. fatty-acid--CoA ligase (ANTEISO15), EC 6.2.1.3
   ATP + CoA + Fatty acid (Anteiso-C15:0) <-> fa4coa,Anteiso-C15:0 CoA Anteisopentadecanoyl-CoA + AMP + Diphosphate  (cytoplasm)
   Genes: A9174_RS13830 or A9174_RS03475 or A9174_RS14425 or A9174_RS00585 or A9174_RS27150 or A9174_RS35140 or A9174_RS17310

101. fatty-acid--CoA ligase (ANTEISO17), EC 6.2.1.3
   ATP + CoA + Fatty acid (Anteiso-C17:0) <-> fa12coa,Anteiso-C17:0 CoA Anteisoheptadecanoyl-CoA + AMP + Diphosphate  (cytoplasm)
   Genes: A9174_RS35140 or A9174_RS17310 or A9174_RS27150 or A9174_RS00585 or A9174_RS14425 or A9174_RS03475 or A9174_RS13830

102. fatty-acid--CoA ligase (ISO14), EC 6.2.1.3
   ATP + CoA + Fatty acid (Iso-C14:0) <-> AMP + fa1coa,Iso-C14:0 CoA Isotetradecanoyl-CoA + Diphosphate  (cytoplasm)
   Genes: A9174_RS13830 or A9174_RS14425 or A9174_RS03475 or A9174_RS00585 or A9174_RS35140 or A9174_RS17310 or A9174_RS27150

103. fatty-acid--CoA ligase (ISO15), EC 6.2.1.3
   ATP + CoA + Fatty acid (Iso-C15:0) <-> AMP + fa3coa,Iso-C15:0 CoA Isopentadecanoyl-CoA + Diphosphate  (cytoplasm)
   Genes: A9174_RS13830 or A9174_RS03475 or A9174_RS14425 or A9174_RS00585 or A9174_RS27150 or A9174_RS35140 or A9174_RS17310

104. fatty-acid--CoA ligase (ISO16), EC 6.2.1.3
   ATP + CoA + Fatty acid (iso-C16:0) <-> AMP + fa6coa,Iso-C16:0 CoA Isohexadecanoyl-CoA + Diphosphate  (cytoplasm)
   Genes: A9174_RS14425 or A9174_RS03475 or A9174_RS13830 or A9174_RS35140 or A9174_RS17310 or A9174_RS27150 or A9174_RS00585

105. fatty-acid--CoA ligase (ISO17), EC 6.2.1.3
   ATP + CoA + Fatty acid (Iso-C17:0) <-> AMP + fa11coa, Iso-C17:0 CoA Isoheptadecanoyl-CoA + Diphosphate  (cytoplasm)
   Genes: A9174_RS03475 or A9174_RS14425 or A9174_RS13830 or A9174_RS27150 or A9174_RS35140 or A9174_RS17310 or A9174_RS00585

106. 3-hydroxyacyl-CoA dehydrogenase (acetoacetyl-CoA), EC 1.1.1.35
   Acetoacetyl-CoA + H+ + NADH <-> (S)-3-hydroxybutanoyl-CoA(4-) + NAD+  (cytoplasm)
   Genes: (A9174_RS18660 or A9174_RS02200 or A9174_RS05425 or A9174_RS33450) and A9174_RS33450

107. 3-hydroxyacyl-CoA dehydrogenase (3-oxohexanoyl-CoA), EC 1.1.1.35
   3-Oxohexanoyl-CoA + H+ + NADH <-> (S)-3-Hydroxyhexanoyl-CoA + NAD+  (cytoplasm)
   Genes: A9174_RS33450 and (A9174_RS33450 or A9174_RS02200 or A9174_RS18660 or A9174_RS05425)

108. 3-hydroxyacyl-CoA dehydrogenase (3-oxooctanoyl-CoA), EC 1.1.1.35
   3-Oxooctanoyl-CoA + H+ + NADH <-> (S)-3-Hydroxyoctanoyl-CoA + NAD+  (cytoplasm)
   Genes: A9174_RS33450 and (A9174_RS05425 or A9174_RS18660 or A9174_RS02200 or A9174_RS33450)

109. 3-hydroxyacyl-CoA dehydratase (3-hydroxyoctanoyl-CoA), EC 4.2.1.17
   (S)-3-Hydroxyoctanoyl-CoA <-> H2O + trans-Oct-2-enoyl-CoA  (cytoplasm)
   Genes: A9174_RS17315 or A9174_RS05425 or A9174_RS00515 or A9174_RS25140 or A9174_RS28590

110. acyl-CoA dehydrogenase (octanoyl-CoA), reversed, EC 1.3.8.7, 1.3.8.8
   H+ + NADH + trans-Oct-2-enoyl-CoA -> NAD+ + Octanoyl-CoA (n-C8:0CoA)  (cytoplasm)
   Genes: A9174_RS34710

111. 3-hydroxyacyl-CoA dehydrogenase (3-oxodecanoyl-CoA), EC 1.1.1.35
   3-Oxodecanoyl-CoA + H+ + NADH <-> (S)-3-Hydroxydecanoyl-CoA + NAD+  (cytoplasm)
   Genes: A9174_RS33450 and (A9174_RS33450 or A9174_RS18660 or A9174_RS02200 or A9174_RS05425)

112. 3-hydroxyacyl-CoA dehydratase (3-hydroxydecanoyl-CoA), EC 4.2.1.17
   (S)-3-Hydroxydecanoyl-CoA <-> trans-Dec-2-enoyl-CoA + H2O  (cytoplasm)
   Genes: A9174_RS17315 or A9174_RS05425 or A9174_RS25140 or A9174_RS00515 or A9174_RS28590

113. acyl-CoA dehydrogenase (decanoyl-CoA), reversed, EC 1.3.8.7, 1.3.8.8
   trans-Dec-2-enoyl-CoA + H+ + NADH -> Decanoyl-CoA (n-C10:0CoA) + NAD+  (cytoplasm)
   Genes: A9174_RS34710

114. 3-hydroxyacyl-CoA dehydrogenase (3-oxododecanoyl-CoA), EC 1.1.1.35
   3-Oxododecanoyl-CoA + H+ + NADH <-> (S)-3-Hydroxydodecanoyl-CoA + NAD+  (cytoplasm)
   Genes: A9174_RS33450 and (A9174_RS05425 or A9174_RS02200 or A9174_RS18660 or A9174_RS33450)

115. 3-hydroxyacyl-CoA dehydratase (3-hydroxydodecanoyl-CoA), EC 4.2.1.17
   (S)-3-Hydroxydodecanoyl-CoA <-> trans-Dodec-2-enoyl-CoA + H2O  (cytoplasm)
   Genes: A9174_RS00515 or A9174_RS25140 or A9174_RS28590 or A9174_RS17315 or A9174_RS05425

116. acyl-CoA dehydrogenase (dodecanoyl-CoA), reversed, EC 1.3.8.7, 1.3.8.8
   trans-Dodec-2-enoyl-CoA + H+ + NADH -> Dodecanoyl-CoA (n-C12:0CoA) + NAD+  (cytoplasm)
   Genes: A9174_RS34710

117. 3-hydroxyacyl-CoA dehydrogenase (3-oxotetradecanoyl-CoA), EC 1.1.1.35
   3-Oxotetradecanoyl-CoA + H+ + NADH <-> (S)-3-Hydroxytetradecanoyl-CoA + NAD+  (cytoplasm)
   Genes: (A9174_RS33450 or A9174_RS05425 or A9174_RS18660 or A9174_RS02200) and A9174_RS33450

118. 3-hydroxyacyl-CoA dehydratase (3-hydroxytetradecanoyl-CoA), EC 4.2.1.17
   (S)-3-Hydroxytetradecanoyl-CoA <-> H2O + trans-Tetradec-2-enoyl-CoA  (cytoplasm)
   Genes: A9174_RS28590 or A9174_RS00515 or A9174_RS25140 or A9174_RS05425 or A9174_RS17315

119. acyl-CoA dehydrogenase (tetradecanoyl-CoA), reversed, EC 1.3.8.7, 1.3.8.8
   H+ + NADH + trans-Tetradec-2-enoyl-CoA -> NAD+ + Tetradecanoyl-CoA (n-C14:0CoA)  (cytoplasm)
   Genes: A9174_RS34710

120. 3-hydroxyacyl-CoA dehydrogenase (3-oxohexadecanoyl-CoA), EC 1.1.1.35
   3-oxopalmitoyl-CoA(4-) + H+ + NADH <-> (S)-3-Hydroxyhexadecanoyl-CoA + NAD+  (cytoplasm)
   Genes: A9174_RS33450 and (A9174_RS33450 or A9174_RS05425 or A9174_RS18660 or A9174_RS02200)

121. 3-hydroxyacyl-CoA dehydratase (3-hydroxyhexadecanoyl-CoA), EC 4.2.1.17
   (S)-3-Hydroxyhexadecanoyl-CoA <-> H2O + trans-Hexadec-2-enoyl-CoA  (cytoplasm)
   Genes: A9174_RS00515 or A9174_RS25140 or A9174_RS28590 or A9174_RS17315 or A9174_RS05425

122. acyl-CoA dehydrogenase (hexadecanoyl-CoA), irreversible, EC 1.3.8.7, 1.3.8.8
   H+ + trans-Hexadec-2-enoyl-CoA + NADH -> NAD+ + Palmitoyl-CoA (n-C16:0CoA)  (cytoplasm)
   Genes: A9174_RS34710

123. 3-hydroxyadipyl-CoA dehydrogenase (NADH), EC 1.1.1.35
   (3S)-3-Hydroxyadipyl-CoA + NAD+ -> H+ + NADH + 3-Oxoadipyl-CoA  (cytoplasm)
   Genes: A9174_RS33450 and (A9174_RS02200 or A9174_RS18660 or A9174_RS05425 or A9174_RS33450)

124. beta-ketoacyl-ACP synthase, EC 2.3.1.41
   Acetyl-ACP + H+ + Malonyl-[acyl-carrier protein] -> acyl carrier protein + Acetoacetyl-ACP + CO2  (cytoplasm)
   Genes: ((A9174_RS02660 or A9174_RS32815 or A9174_RS20415 or A9174_RS27005) and A9174_RS25315) or A9174_RS00055

125. 3-oxoacyl-[acyl-carrier-protein] reductase (n-C4:0), EC 1.1.1.100
   Acetoacetyl-ACP + H+ + NADPH <-> (3R)-3-Hydroxyacyl-[acyl-carrier protein] + NADP+  (cytoplasm)
   Genes: A9174_RS15370 or A9174_RS11135 or A9174_RS02520 or A9174_RS15465 or A9174_RS09410 or A9174_RS30275 or A9174_RS27015 or A9174_RS09620 or A9174_RS36390 or A9174_RS06085 or A9174_RS09795 or A9174_RS32810 or A9174_RS30255 or A9174_RS33785 or A9174_RS30490 or A9174_RS02590 or A9174_RS21745 or A9174_RS02560 or A9174_RS17355 or A9174_RS13485 or A9174_RS15950 or A9174_RS13490 or A9174_RS24845 or A9174_RS01280 or A9174_RS14100

Subsystem: Fatty acid synthesis